Cellular respiration > tricarboxylic acid cycle > isocitrate dehydrogenase heterodimer > catalytic component
Panicum hallii, MapMan bin assignment (PLAZA 5.0)

Identifier: 2.3.3.1
Parent bin: Cellular respiration > tricarboxylic acid cycle > isocitrate dehydrogenase heterodimer

Genes assigned to this bin (1):
- Pahal.5G412500
